L-phenylalanine degradation in Zemynaea arenosa

Class: Amino-acid degradation. Proteins placed by automatic annotation (unreviewed entries).

Sub-pathway: acetoacetate and fumarate from L-phenylalanine
Step 4 of 6: homogentisate 1,2-dioxygenase (EC 1.13.11.5). Genes: hmgA (E4L96_11730, A0A4Y9SEQ1)
  homogentisate + O2 = 4-maleylacetoacetate + H(+) [RHEA:15449]
